tRNA modification in Rugamonas DEMB1

Genome GCF_029834475.1 (Betaproteobacteria); 41 of 67 orthologous groups present.

- DusA, tRNA-dihydrouridine synthase (COG0042; EC 1.3.1.91): QC826_RS22945 (WP_279762617.1, 343 aa)
  (1) 5,6-dihydrouridine(20) in tRNA + NADP(+) = uridine(20) in tRNA + NADPH + H(+). (2) 5,6-dihydrouridine(20) in tRNA + NAD(+) = uridine(20) in tRNA + NADH + H(+)
- MiaA, tRNA A37 N6-isopentenylltransferase MiaA (COG0324; EC 2.5.1.75): QC826_RS03155 (WP_279764356.1, 327 aa)
  adenosine(37) in tRNA + dimethylallyl diphosphate = N(6)-dimethylallyladenosine(37) in tRNA + diphosphate
- MiaB, tRNA A37 methylthiotransferase MiaB (COG0621; EC 2.8.4.3): QC826_RS11445 (WP_245774296.1, 472 aa)
  N(6)-dimethylallyladenosine(37) in tRNA + (sulfur carrier)-SH + AH2 + 2 S-adenosyl-L-methionine = 2-methylsulfanyl-N(6)-dimethylallyladenosine(37) in tRNA + (sulfur carrier)-H + 5'-deoxyadenosine + L-methionine + A + S-adenosyl-L-homocysteine + 2 H(+)
- TsaB, tRNA A37 threonylcarbamoyladenosine modification protein TsaB (COG1214): QC826_RS18325 (WP_279761869.1, 242 aa)
- TsaC, tRNA A37 threonylcarbamoyladenosine synthetase subunit TsaC/SUA5/YrdC (COG0009; EC 2.7.7.87): QC826_RS06035 (WP_093387768.1, 207 aa)
  L-threonine + hydrogencarbonate + ATP = L-threonylcarbamoyladenylate + diphosphate + H2O
- TsaD, tRNA A37 threonylcarbamoyltransferase TsaD (COG0533; EC 2.3.1.234): QC826_RS03340 (WP_279764387.1, 345 aa)
  L-threonylcarbamoyladenylate + adenosine(37) in tRNA = N(6)-L-threonylcarbamoyladenosine(37) in tRNA + AMP + H(+)
- TsaE, tRNA A37 threonylcarbamoyladenosine biosynthesis protein TsaE (COG0802): QC826_RS03190 (WP_279764364.1, 161 aa)
- TcdA, tRNA A37 threonylcarbamoyladenosine dehydratase (COG1179): QC826_RS01690 (WP_279764129.1, 289 aa), QC826_RS15725 (WP_279761488.1, 291 aa), QC826_RS19780 (WP_279762091.1, 559 aa)
- TrmB, tRNA G46 N7-methylase TrmB (COG0220; EC 2.1.1.33): QC826_RS00905 (WP_279763999.1, 228 aa)
  guanosine(46) in tRNA + S-adenosyl-L-methionine = N(7)-methylguanosine(46) in tRNA + S-adenosyl-L-homocysteine
- TrmD, tRNA G37 N-methylase TrmD (COG0336; EC 2.1.1.228): QC826_RS22335 (WP_279762498.1, 248 aa)
  guanosine(37) in tRNA + S-adenosyl-L-methionine = N(1)-methylguanosine(37) in tRNA + S-adenosyl-L-homocysteine + H(+)
- MnmA, tRNA U34 2-thiouridine synthase MnmA/TrmU, contains the PP-loop ATPase domain (COG0482; EC 2.8.1.13): QC826_RS00600 (WP_279763951.1, 369 aa)
  S-sulfanyl-L-cysteinyl-[protein] + uridine(34) in tRNA + AH2 + ATP = 2-thiouridine(34) in tRNA + L-cysteinyl-[protein] + A + AMP + diphosphate + H(+)
- MnmC, tRNA U34 5-methylaminomethyl-2-thiouridine-forming methyltransferase MnmC (COG4121; EC 2.1.1.61): QC826_RS26380 (WP_279763127.1, 587 aa)
  5-aminomethyl-2-thiouridine(34) in tRNA + S-adenosyl-L-methionine = 5-methylaminomethyl-2-thiouridine(34) in tRNA + S-adenosyl-L-homocysteine + H(+)
- MnmE, tRNA U34 5-carboxymethylaminomethyl modifying GTPase MnmE/TrmE (COG0486): QC826_RS30995 (WP_093391139.1, 459 aa)
- MnmG, tRNA U34 5-carboxymethylaminomethyl modifying enzyme MnmG/GidA (COG0445): QC826_RS29200 (WP_279763535.1, 643 aa)
- PcnB, tRNA nucleotidyltransferase/poly(A) polymerase (COG0617; EC 2.7.7.72): QC826_RS01420 (WP_279764084.1, 458 aa)
  a tRNA precursor + 2 CTP + ATP = a tRNA with a 3' CCA end + 3 diphosphate
- QueA, S-adenosylmethionine:tRNA-ribosyltransferase-isomerase (queuine synthetase) (COG0809; EC 2.4.99.17): QC826_RS00235 (WP_279763889.1, 349 aa)
  7-aminomethyl-7-carbaguanosine(34) in tRNA + S-adenosyl-L-methionine = epoxyqueuosine(34) in tRNA + adenine + L-methionine + 2 H(+)
- QueC, 7-cyano-7-deazaguanine synthase (queuosine biosynthesis) (COG0603; EC 6.3.4.20): QC826_RS14900 (WP_279766286.1, 420 aa), QC826_RS26190 (WP_279763097.1, 240 aa)
  7-carboxy-7-carbaguanine + NH4(+) + 2 ATP = 7-cyano-7-carbaguanine + 2 AMP + 2 diphosphate + 2 H(+)
- QueD, 6-pyruvoyl-tetrahydropterin synthase (COG0720; EC 4.1.2.50): QC826_RS13025 (WP_093389617.1, 148 aa)
  7,8-dihydroneopterin 3'-triphosphate + H2O = 6-carboxy-5,6,7,8-tetrahydropterin + triphosphate + acetaldehyde + 2 H(+)
- QueE, 7-carboxy-7-deazaguanine synthase NrdG/QueE (COG0602; EC:4.3.99.3): QC826_RS13020 (WP_279765984.1, 211 aa)
  6-carboxy-5,6,7,8-tetrahydropterin + H(+) = 7-carboxy-7-carbaguanine + NH4(+)
- QueFC, NADPH-dependent 7-cyano-7-deazaguanine reductase QueF, C-terminal domain (COG0780; EC 1.7.1.13): QC826_RS26750 (WP_093390038.1, 277 aa)
  7-aminomethyl-7-carbaguanine + 2 NADP(+) = 7-cyano-7-carbaguanine + 2 NADPH + 3 H(+)
- QueG, Epoxyqueuosine reductase QueG (queuosine biosynthesis) (COG1600; EC 1.17.99.6): QC826_RS03195 (WP_279764365.1, 377 aa)
  epoxyqueuosine(34) in tRNA + AH2 = queuosine(34) in tRNA + A + H2O
- SelU, tRNA 2-selenouridine synthase SelU, contains rhodanese domain (COG2603; EC 2.5.1.-): QC826_RS12715 (WP_279765931.1, 353 aa)
- SpoU, tRNA G18 (ribose-2'-O)-methylase SpoU (COG0566; EC 2.1.1.34): QC826_RS16255 (WP_093383635.1, 261 aa), QC826_RS17800 (WP_093388640.1, 247 aa)
  guanosine(18) in tRNA + S-adenosyl-L-methionine = 2'-O-methylguanosine(18) in tRNA + S-adenosyl-L-homocysteine + H(+)
- TadA, tRNA(Arg) A34 adenosine deaminase TadA (COG0590; EC 3.5.4.33): QC826_RS13030 (WP_279766471.1, 192 aa), QC826_RS20380 (WP_279762196.1, 169 aa), QC826_RS23800 (WP_279762738.1, 406 aa)
  adenosine(34) in tRNA + H2O + H(+) = inosine(34) in tRNA + NH4(+)
- RluF, tRNA(Tyr)-35 pseudouridylate synthase RluF (COG1187): QC826_RS07845 (WP_279765085.1, 247 aa), QC826_RS16355 (WP_279761587.1, 249 aa), QC826_RS21175 (WP_279762305.1, 186 aa), QC826_RS23150 (WP_279762647.1, 685 aa)
- Tgt, Queuine/archaeosine tRNA-ribosyltransferase (COG0343; EC 2.4.2.29): QC826_RS00240 (WP_279763890.1, 379 aa)
  7-aminomethyl-7-carbaguanine + guanosine(34) in tRNA = 7-aminomethyl-7-carbaguanosine(34) in tRNA + guanine
- TilS, tRNA(Ile)-lysidine synthase TilS/MesJ or tRNA-C32 2-thiocytidine synthase TtcA (COG0037; EC 6.3.4.19;EC 2.8.1.-): QC826_RS27800 (WP_279763315.1, 315 aa)
  cytidine(34) in tRNA(Ile2) + L-lysine + ATP = lysidine(34) in tRNA(Ile2) + AMP + diphosphate + H(+)
- Trm4, tRNA-C34 or C48 C5-methylase Trm4/Trm9 (COG0144; EC:2.1.1.229;EC 2.1.1.-): QC826_RS04880 (WP_279764652.1, 438 aa), QC826_RS25030 (WP_279762925.1, 467 aa)
  5-(carboxymethyl)uridine(34) in tRNA + S-adenosyl-L-methionine = 5-(2-methoxy-2-oxoethyl)uridine(34) in tRNA + S-adenosyl-L-homocysteine
- Trm7, tRNA-C32/G34 (ribose-2'-O)-methylase Trm7 (COG0293; EC 2.1.1.205): QC826_RS18170 (WP_093388578.1, 231 aa)
  cytidine(32)/guanosine(34) in tRNA + 2 S-adenosyl-L-methionine = 2'-O-methylcytidine(32)/2'-O-methylguanosine(34) in tRNA + 2 S-adenosyl-L-homocysteine + 2 H(+)
- TrmA, tRNA/tmRNA/rRNA uracil-C5-methylase, TrmA/RlmC/RlmD family (COG2265; EC 2.1.1.35;EC 2.1.1.189;EC 2.1.1.190): QC826_RS07355 (WP_279765017.1, 446 aa)
  uridine(54) in tRNA + S-adenosyl-L-methionine = 5-methyluridine(54) in tRNA + S-adenosyl-L-homocysteine + H(+); uridine(747) in 23S rRNA + S-adenosyl-L-methionine = 5-methyluridine(747) in 23S rRNA + S-adenosyl-L-homocysteine + H(+); uridine(1939) in 23S rRNA + S-adenosyl-L-methionine = 5-methyluridine(1939) in 23S rRNA + S-adenosyl-L-homocysteine + H(+)
- TrmJ, tRNA-C32,U32 (ribose-2'-O)-methylase TrmJ or a related methyltransferase (COG0565; EC 2.1.1.200): QC826_RS19215 (WP_279762000.1, 260 aa)
  (1) cytidine(32) in tRNA + S-adenosyl-L-methionine = 2'-O-methylcytidine(32) in tRNA + S-adenosyl-L-homocysteine + H(+). (2) uridine(32) in tRNA + S-adenosyl-L-methionine = 2'-O-methyluridine(32) in tRNA + S-adenosyl-L-homocysteine + H(+)
- Dcm, tRNA-C38 C5-methylase DNMT2/TRDMT1 (COG0270; EC 2.1.1.204): QC826_RS20245 (WP_279762177.1, 515 aa), QC826_RS30940 (WP_279763842.1, 407 aa), QC826_RS30955 (WP_279763845.1, 419 aa)
  cytidine(38) in tRNA + S-adenosyl-L-methionine = 5-methylcytidine(38) in tRNA + S-adenosyl-L-homocysteine + H(+)
- CmoB, tRNA-U34 carboxymethyltransferase CmoB (COG0500; EC 2.5.1.-): QC826_RS03700 (WP_279764449.1, 137 aa)
- CmoM, tRNA-U34 5-carboxymethoxyuridine methylase CmoM (COG2227; EC:2.1.1.-): QC826_RS04510 (WP_279764592.1, 270 aa), QC826_RS06050 (WP_279766400.1, 167 aa), QC826_RS13155 (WP_279766003.1, 271 aa), QC826_RS15745 (WP_279761492.1, 218 aa), QC826_RS21890 (WP_279762423.1, 231 aa), QC826_RS22085 (WP_279762459.1, 211 aa), QC826_RS22815 (WP_279762591.1, 245 aa), QC826_RS25940 (WP_279766603.1, 655 aa)
- TapT, tRNA-U47 aminocarboxypropyltransferase TapT (COG1187; EC:2.5.1.25): QC826_RS07845 (WP_279765085.1, 247 aa), QC826_RS16355 (WP_279761587.1, 249 aa), QC826_RS21175 (WP_279762305.1, 186 aa), QC826_RS23150 (WP_279762647.1, 685 aa)
  a uridine in tRNA + S-adenosyl-L-methionine = a 3-[(3S)-3-amino-3-carboxypropyl]uridine in tRNA + S-methyl-5'-thioadenosine + H(+)
- TrmL, tRNA(Leu) C34 or U34 (ribose-2'-O)-methylase TrmL, contains SPOUT domain (COG0219; EC 2.1.1.207): QC826_RS24485 (WP_279762843.1, 156 aa)
  (1) cytidine(34) in tRNA + S-adenosyl-L-methionine = 2'-O-methylcytidine(34) in tRNA + S-adenosyl-L-homocysteine + H(+). (2) 5-carboxymethylaminomethyluridine(34) in tRNA(Leu) + S-adenosyl-L-methionine = 5-carboxymethylaminomethyl-2'-O-methyluridine(34) in tRNA(Leu) + S-adenosyl-L-homocysteine + H(+)
- TrmN6, tRNA1(Val) A37 N6-methylase TrmN6 (COG4123; EC 2.1.1.223): QC826_RS01020 (WP_279764020.1, 340 aa)
  adenosine(37) in tRNA1(Val) + S-adenosyl-L-methionine = N(6)-methyladenosine(37) in tRNA1(Val) + S-adenosyl-L-homocysteine + H(+)
- TrmR, tRNA 5-hydroxyU34 O-methylase TrmR/YrrM (COG4122; EC 2.1.1.-): QC826_RS10535 (WP_279765557.1, 87 aa), QC826_RS13200 (WP_279766011.1, 249 aa)
- Trm14, tRNA-G6 N2-methylase Trm14 (COG0116; EC 2.1.1.256): QC826_RS00795 (WP_279763983.1, 389 aa)
  guanosine(6) in tRNA + S-adenosyl-L-methionine = N(2)-methylguanosine(6) in tRNA + S-adenosyl-L-homocysteine + H(+)
- TruA, tRNA-U38,U39,U40 pseudouridine synthase TruA (COG0101; EC 5.4.99.12): QC826_RS06570 (WP_279764901.1, 267 aa)
  uridine(38/39/40) in tRNA = pseudouridine(38/39/40) in tRNA
- TruB, tRNA-U55 pseudouridine synthase TruB (COG0130; EC 5.4.99.25): QC826_RS23125 (WP_279762646.1, 311 aa)
  uridine(55) in tRNA = pseudouridine(55) in tRNA
Not found in this genome: MiaE (COG4445), Bud32 (COG3642), Pcc1 (COG2892), Trm11 (COG1041), CCA1 (COG1746), Cgi121 (COG1617), Gcd14 (COG2519), Pus10 (COG1258), SEN2 (COG1676), Tan1 (COG1818), Thg1 (COG4021), TiaS (COG1571), TmcA (COG1444), TmcAL (COG1323), Trl1 (COG5324), Trm5 (COG2520), TrmFO (COG1206), TrmK (COG2384), TrmO (COG1720), TrmY (COG1901), Trm1 (COG1867), Trm10 (COG2419), TruD (COG0585), Tyw1 (COG0731), Tyw3 (COG1590),  (COG2117)
